EMBL GEMs Pseudomonas flexibilis JCM 14085, a genome-scale metabolic model of Pseudomonas flexibilis JCM 14085: subsystems with one or two reactions
The model file names no subsystems; reactions are grouped by the subsystem or pathway that their identifiers have in BiGG, VMH, KEGG or MetaCyc, so a group may be only a fragment of its pathway.

- CoA + 3-Oxoadipyl-CoA -> Acetyl-CoA + Succinyl-CoA in the cytosol. 3-oxoadipyl-CoA thiolase (EC 2.3.1.174), encoded by WP_039605833.1 or WP_039606801.1.
Subsystem: Benzoate degradation

- 4-Aminobutanal + H2O + NADP+ -> 4-Aminobutanoate + 2 H+ + NADPH in the cytosol. 4-Aminobutyraldehyde:NAD+ oxidoreductase (EC 1.2.1.3), encoded by WP_039605662.1.
Subsystem: Urea cycle and metabolism of amino groups

- N-Acetyl-D-glucosamine 6-phosphate <-> N-Acetyl-D-glucosamine 1-phosphate in the cytosol. Phosphoacetylglucosamine mutase (EC 5.4.2.3), no gene assigned.
Subsystem: Aminosugars metabolism

- ATP + CoA + Propionate (n-C3:0) -> AMP + Propanoyl-CoA + Diphosphate in the cytosol. Acetyl-CoA synthase (propionate) (EC 6.2.1.17), encoded by WP_039607306.1.
- CoA + NAD+ + (S)-Methylmalonate semialdehyde -> CO2 + NADH + Propanoyl-CoA in the cytosol. (S)-Methylmalonate semialdehyde:NAD+ oxidoreductase (CoA-propanoylating) (EC 1.2.1.27), encoded by WP_039606659.1 or WP_039607301.1.
Subsystem: Propanoate metabolism

- Acetyl phosphate + H2O -> Acetate + H+ + Phosphate in the cytosol. Acylphosphatase (2) (EC 3.6.1.7), encoded by WP_039606187.1.
Subsystem: Pyruvate Met

- ATP + Deoxycytidine -> ADP + DCMP + H+ in the cytosol. Deoxycytidine kinase (EC 2.7.1.145, 2.7.1.213, 2.7.1.74), no gene assigned.
Subsystem: Nucleotides and nucleic acids

- AMP + Inorganic triphosphate <-> ADP + Diphosphate in the cytosol. Adenylate kinase (Inorganic triphosphate) (EC 2.7.4.3), no gene assigned.
- H+ + H2O + 5-Methylcytosine <-> Ammonium + Thymine in the cytosol. 5-Methylcytosine aminohydrolase (EC 3.5.4.1), encoded by WP_039605722.1.
Subsystem: Nucleotide Metabolism

- 5-amino-1-(5-phospho-D-ribosyl)imidazole + H2O -> 4-Amino-5-hydroxymethyl-2-methylpyrimidine + Glycolaldehyde + 0.5 O2 + Phosphate in the cytosol. 4 amino 5 hydroxymethyl 2 methylpyrimidine synthetase, no gene assigned.
Subsystem: Coenzymes and prosthetic groups

- 5-amino-1-(5-phospho-D-ribosyl)imidazole + CO2 <-> 5-amino-1-(5-phospho-D-ribosyl)imidazole-4-carboxylate + H+ in the cytosol. Phosphoribosylaminoimidazole carboxylase (EC 4.1.1.21), encoded by WP_027588821.1 and WP_039606697.1.
Subsystem: IMP Biosynthesis

- D-Glyceraldehyde + H+ + NADPH -> Glycerol + NADP+ in the cytosol. Alcohol dehydrogenase  glycerol  NADP (EC 1.1.1.72), encoded by WP_039606852.1.
- D-Glyceraldehyde + H2O + NAD+ -> (R)-Glycerate + 2 H+ + NADH in the cytosol. D-Glyceraldehyde dehydrogenase (EC 1.2.1.3), encoded by WP_039605662.1.
Subsystem: Glycerolipid metabolism

- 2-Demethylmenaquinone 8 + S-Adenosyl-L-methionine + H+ -> S-Adenosyl-L-homocysteine + Menaquinol 8 in the cytosol. S-adenosylmethione:2-demthylmenaquinone methyltransferase (menaquinone 8), encoded by WP_039606519.1.
Subsystem: Ubiquinone Biosynthesis

- Beta-Alanine + Pyruvate <-> L-Alanine + Malonate semialdehyde in the cytosol. B alanine pyruvate aminotransferase (EC 2.6.1.18), no gene assigned.
Subsystem: beta-Alanine metabolism

- Betaine aldehyde + H2O + NAD+ -> Glycine betaine + 2 H+ + NADH in the cytosol. Betaine-aldehyde dehydrogenase (EC 1.2.1.8), encoded by WP_039562695.1.
- L-Serine -> H+ + Pyruvate + Ammonia in the cytosol. SER AL (EC 4.3.1.19), encoded by WP_039606742.1.
Subsystem: Glycine, serine and threonine metabolism

- Betaine aldehyde + H2O + NADP+ -> Glycine betaine + 2 H+ + NADPH in the cytosol. Betaine-aldehyde dehydrogenase (EC 1.2.1.8), encoded by WP_039562695.1.
- H2O + Choline sulfate -> Choline + H+ + Sulfate in the cytosol. CHOLINE-SULFATASE-RXN (EC 3.1.6.6), encoded by WP_039561848.1.
Subsystem: Alternate Carbon and Nitrogen source, Amines and Polyamines Metabolism

- CoA + 4 H+ + O-Succinylbenzoyl-CoA <-> Succinyl-CoA + Benzoyl-CoA in the cytosol. Benzoylsuccinyl-CoA thiolase, no gene assigned.
- 4 H+ + Succinyl-CoA + Benzoate <-> Succinate + Benzoyl-CoA in the cytosol. Succinyl:benzoate CoA transferase, no gene assigned.
Subsystem: Aromatic Compound degradation

- ATP [cytosol] + H2O [cytosol] + Choline sulfate [periplasm] -> ADP [cytosol] + H+ [cytosol] + Phosphate [cytosol] + Choline sulfate [cytosol]. Choline sulfate ABC transporter, no gene assigned.
Subsystem: Transport, ABC system

- Cyanate [extracellular space] + H+ [extracellular space] -> Cyanate [cytosol] + H+ [cytosol]. Cyanate transport via proton symport, encoded by WP_039606242.1.
- H+ [extracellular space] + Phenylpropanoate [extracellular space] <-> H+ [cytosol] + Phenylpropanoate [cytosol]. 3-phenylpropionate transport via proton symport, reversible, encoded by WP_027590181.1.
Subsystem: Putative Transporters

- ATP + Deoxyadenosine -> ADP + DAMP + H+ in the cytosol. Deoxyadenosine kinase (EC 2.7.1.76), no gene assigned.
- ATP + Deoxyguanosine -> ADP + DGMP + H+ in the cytosol. Deoxyguanosine kinase (EC 2.7.1.113, 2.7.1.145, 2.7.1.74), no gene assigned.
Subsystem: Purine metabolism

- DCMP + H+ + H2O <-> DUMP + Ammonium in the cytosol. DCMP deaminase (EC 3.5.4.12), no gene assigned.
- CTP + H+ + H2O -> Ammonium + UTP in the cytosol. DCTP deaminase (EC 3.5.4.13), encoded by WP_027590810.1.
Subsystem: Pyrimidine metabolism

- GTP + 3 H2O -> Formate + 2 H+ + Diphosphate + 2 5 Diamino 6 hydroxy 4 5 phosphoribosylamino pyrimidine in the cytosol. GTP cyclohydrolase II, encoded by WP_027591597.1 or WP_027591634.1.
- H+ + H2O + 2 5 Diamino 6 hydroxy 4 5 phosphoribosylamino pyrimidine -> 5-Amino-6-(5'-phosphoribosylamino)uracil + Ammonium in the cytosol. Diaminohydroxyphosphoribosylaminopyrimidine deaminase, encoded by WP_074467551.1.
Subsystem: Riboflavin metabolism

- Formate + NAD+ -> CO2 + NADH in the cytosol. Formate dehydrogenase (EC 1.2.1.2), encoded by WP_027589825.1 and WP_027589826.1 and WP_052199713.1.
Subsystem: Methane metabolism

- H+ + NADP+ + 2 Reduced ferredoxin <-> NADPH + 2 Oxidized ferredoxin in the cytosol. Ferredoxin---NADP+ reductase (EC 1.18.1.2), no gene assigned.
Subsystem: Photosynthesis

- FAD + Glycerol 3-phosphate -> Dihydroxyacetone phosphate + FADH2 in the cytosol. Glycerol-3-phosphate dehydrogenase (FAD) (EC 1.1.99.5), encoded by WP_039606040.1 or WP_039606615.1.
- Acetoacetate + Succinyl-CoA -> Acetoacetyl-CoA + Succinate in the cytosol. 3-oxoacid CoA-transferase (Succinyl-CoA: acetoacetate) (EC 2.8.3.5), encoded by WP_027591677.1 or WP_039605834.1 or (WP_027591677.1 and WP_039605834.1).
Subsystem: Central Metabolism

- 5 L Glutamyl L alanine -> L-Alanine + 5-Oxoproline in the cytosol. GGLUCT2, no gene assigned.
Subsystem: Membrane Metabolism

- 2 Glyoxylate + H+ -> CO2 + 2 Hydroxy 3 oxopropanoate in the cytosol. Glyoxalate carboligase (EC 4.1.1.47), encoded by WP_027589177.1.
- (R)-Glycerate + NAD+ <-> H+ + NADH + 2 Hydroxy 3 oxopropanoate in the cytosol. 2 hydroxy 3 oxopropionate reductase  NAD (EC 1.1.1, 1.1.1.60), no gene assigned.
Subsystem: Carbohydrates and related molecules

- 2 Reduced glutathione + Hydrogen peroxide -> Oxidized glutathione + 2 H2O in the cytosol. Glutathione peridoxase (EC 1.11.1.9), encoded by WP_027591496.1 or WP_039606345.1.
- ATP + 2 H2O + 5-Oxoproline -> ADP + L-Glutamate + H+ + Phosphate in the cytosol. 5-Oxoproline amidohydrolase (ATP-hydrolysing) (ir) (EC 3.5.2.9), no gene assigned.
Subsystem: Glutathione metabolism

- CO2 + H2O <-> H+ + Bicarbonate in the cytosol. HCO3 equilibration reaction (EC 4.2.1.1), encoded by WP_039605794.1 (can also be spontaneous).
Subsystem: Butanoate metabolism

- 2-Hydroxyhepta-2-4-dienedioate <-> 2-Oxohept-3-ene-1,7-dioate in the cytosol. 2-hydroxyhepta-2,4-diene-1,7-dioate isomerase, encoded by WP_039562831.1.
Subsystem: Tyrosine metabolism

- Hydroxymethylglutaryl CoA -> Acetoacetate + Acetyl-CoA in the cytosol. Hydroxymethylglutaryl-CoA lyase (EC 4.1.3.4), encoded by WP_027589072.1.
Subsystem: Terpenoid backbone biosynthesis

- L-Glutamate + 3-(Imidazol-4-yl)-2-oxopropyl phosphate -> 2-Oxoglutarate + H+ + L-Histidinol phosphate in the cytosol. Histidinol phosphate transaminase (EC 2.6.1.9), encoded by WP_039605708.1.
- H2O + S-Ribosyl-L-homocysteine -> L-Homocysteine + D-Ribose in the cytosol. 5 deoxyribos 5 ylhomocysteinase (EC 4.4.1.21), no gene assigned.
Subsystem: Amino acids and related molecules

- Potassium [cytosol] + H+ [extracellular space] -> H+ [cytosol] + Potassium [extracellular space]. Potassium transport out via proton antiport, encoded by WP_039561990.1 or WP_039561992.1 or WP_039561996.1 or WP_039561997.1 or WP_039605720.1.
Subsystem: Channel-type facilitator

- 2-C-methyl-D-erythritol 2,4-cyclodiphosphate + H+ -> 1-hydroxy-2-methyl-2-(E)-butenyl 4-diphosphate + H2O in the cytosol. 2C-methyl-D-erythritol 2,4 cyclodiphosphate dehydratase, encoded by WP_027589539.1.
Subsystem: Polyprenyl Metabolism

- ATP + Deamino-NAD+ + L-Glutamine + H2O -> AMP + L-Glutamate + H+ + NAD+ + Diphosphate in the cytosol. Nicotinate-mononucleotide adenylyltransferase (EC 6.3.5.1), encoded by WP_039559941.1.
Subsystem: NAD Metabolism

- H+ + Ammonia <-> Ammonium in the cytosol. Ammomnium proton dissociation, spontaneous (no gene).
Subsystem: Other

- ATP + H2O -> ADP + H+ + Phosphate in the cytosol. Nucleoside-triphosphatase (ATP) (EC 3.6.4.9), encoded by WP_027588999.1 or WP_027591749.1 or WP_039560882.1 or WP_039606055.1.
- ATP + H2O -> ADP + H+ + Phosphate in the cytosol. ATP maintenance requirement (EC 3.6.1.15, 3.6.1.3, 3.6.1.5), spontaneous (no gene).
Subsystem: Biomass and maintenance functions

- H+ + Pyruvate + Lipoamide -> CO2 + S-Acetyldihydrolipoamide in the cytosol. Pyruvate dehydrogenase (lipoamide) (EC 1.2.4.1), encoded by WP_039606613.1.
- CoA + S-Acetyldihydrolipoamide <-> Acetyl-CoA + Dihydrolipoamide in the cytosol. Pyruvate dehydrogenase (dihydrolipoamide) reversible (EC 2.3.1.12), encoded by WP_027591164.1 or WP_039606614.1.
Subsystem: Gluconeogenesis

- ATP + Diphosphate -> ADP + Inorganic triphosphate in the cytosol. Polyphosphate kinase, encoded by WP_039560400.1 or WP_051587469.1.
- ATP + Phosphate -> ADP + Diphosphate in the cytosol. Polyphosphate kinase, encoded by WP_039560400.1.
Subsystem: Respiration

- Hydrogen peroxide + Methanol -> Formaldehyde + 2 H2O in the cytosol. Peroxidase (multiple substrates) (EC 1.11.1.7), encoded by WP_039605658.1.
Subsystem: Redox Metabolism

- O2 + Pyridoxine -> Hydrogen peroxide + Pyridoxal in the cytosol. Pyridoxine oxidase (EC 1.4.3.5), encoded by WP_039606584.1.
Subsystem: Vitamin B6 metabolism

- ATP + D-Ribulose -> ADP + H+ + D-Ribulose 5-phosphate in the cytosol. RBK Dr (EC 2.7.1.16, 2.7.1.47), no gene assigned.
Subsystem: Pentose and glucuronate interconversions

- ATP + H+ + Sulfate -> Adenosine 5'-phosphosulfate + Diphosphate in the cytosol. Sulfate adenylyltransferase (EC 2.7.7.4), encoded by WP_027591440.1 and WP_039606471.1.
Subsystem: Nucleotides

- ATP [cytosol] + H2O [cytosol] + Succinate [extracellular space] -> ADP [cytosol] + H+ [cytosol] + Phosphate [cytosol] + Succinate [cytosol]. Succinate transport via ABC system, encoded by WP_027591023.1.
Subsystem: SUCC transport

- 4 H+ + 3 NADPH + Sulfite -> 3 H2O + Hydrogen sulfide + 3 NADP+ in the cytosol. Sulfite reductase  NADPH2 (EC 1.8.1.2), encoded by WP_027590802.1.
Subsystem: Phosphate and sulfur

- DTDP-L-rhamnose + NADP+ <-> DTDP-4-dehydro-6-deoxy-L-mannose + H+ + NADPH in the cytosol. DTDP-4-dehydrorhamnose reductase (EC 1.1.1.133), encoded by WP_039560185.1.
Subsystem: Lipopolysaccharide biosynthesis

- Hydrogen peroxide + Reduced thioredoxin -> 2 H2O + Oxidized thioredoxin in the cytosol. Hydrogen peroxide reductase (thioredoxin) (EC 1.11.1.16), encoded by (WP_027590979.1 and WP_039606148.1) or (WP_039606148.1 and WP_039606853.1).
Subsystem: Cofactor and Prosthetic Group Metabolism

- 2-Oxoglutarate + L-Tryptophan <-> L-Glutamate + Indolepyruvate in the cytosol. Tryptophan transaminase (EC 2.6.1.27), encoded by WP_027590115.1.
Subsystem: Tryptophan metabolism